Folate Metabolism in Niastella populi 208
Subsystem of EMBL GEMs Niastella populi 208, a genome-scale metabolic model of Niastella populi 208. It holds 13 reactions and 10 genes.
The model file names no subsystems; reactions are grouped by the subsystem or pathway that their identifiers have in BiGG, VMH, KEGG or MetaCyc, so a group may be only a fragment of its pathway.

1. Glycolaldehyde dehydrogenase, EC 1.2.1.21
   Glycolaldehyde + H2O + NAD+ => Glycolate + 2 H+ + NADH  (cytosol)
   Genes: WP_081160584.1

2. 2-amino-4-hydroxy-6-hydroxymethyldihydropteridine diphosphokinase
   ATP + 2 Amino 4 hydroxy 6 hydroxymethyl 7 8 dihydropteridine => AMP + H+ + 2 Amino 4 hydroxy 6 hydroxymethyl 7 8 dihydropteridine diphosphate  (cytosol)
   Genes: WP_081169299.1 or WP_081169844.1

3. Dihydropteroate synthase, EC 2.5.1.15
   4-Aminobenzoate + 2 Amino 4 hydroxy 6 hydroxymethyl 7 8 dihydropteridine diphosphate => Dihydropteroate + Diphosphate  (cytosol)
   Genes: WP_081163548.1 or WP_081169844.1

4. Methylenetetrahydrofolate dehydrogenase (NADP), EC 1.5.1.5
   5,10-Methylenetetrahydrofolate + NADP+ <=> 5,10-Methenyltetrahydrofolate + NADPH  (cytosol)
   Genes: WP_081162389.1

5. Methenyltetrahydrofolate cyclohydrolase, EC 3.5.4.9
   H2O + 5,10-Methenyltetrahydrofolate <=> 10-Formyltetrahydrofolate + H+  (cytosol)
   Genes: WP_081162389.1

6. Formyltetrahydrofolate deformylase, EC 3.5.1.10
   10-Formyltetrahydrofolate + H2O => Formate + H+ + 5,6,7,8-Tetrahydrofolate  (cytosol)
   Genes: WP_081168723.1

7. Tetrahydrofolate aminomethyltransferase, EC 2.1.2.10
   H2O + 5,10-Methenyltetrahydrofolate => 5-Formyltetrahydrofolate + H+  (cytosol)
   Genes: WP_081169615.1

8. 5 formethyltetrahydrofolate cyclo ligase, EC 6.3.3.2
   5-Formyltetrahydrofolate + ATP => ADP + 5,10-Methenyltetrahydrofolate + Phosphate  (cytosol)
   Genes: WP_081169305.1

9. 5,10-methylenetetrahydrofolate reductase (NADH), EC 1.5.1.20
   2 H+ + 5,10-Methylenetetrahydrofolate + NADH => 5-Methyltetrahydrofolate + NAD+  (cytosol)
   Genes: WP_081171506.1

10. 5,10-methylenetetrahydrofolate reductase (NADH), EC 1.5.1.20
   H+ + 5,10-Methylenetetrahydrofolate + NADH => 5-Methyltetrahydrofolate + NAD+  (cytosol)
   Genes: WP_081171506.1

11. 5 10 methylenetetrahydrofolatereductase  NADPH, EC 1.5.1.20
   2 H+ + 5,10-Methylenetetrahydrofolate + NADPH => 5-Methyltetrahydrofolate + NADP+  (cytosol)
   Genes: WP_081171506.1

12. Dihydrofolate reductase
   7,8-Dihydrofolate + NADP+ <=> NADPH + Folate  (cytosol)
   Genes: WP_081164226.1

13. Folate reductase, EC 1.5.1.3
   NADPH + Folate => 7,8-Dihydrofolate + NADP+  (cytosol)
   Genes: WP_081164226.1

Genes: WP_081164226.1, WP_081163548.1, WP_081169844.1, WP_081169305.1, WP_081168723.1, WP_081160584.1, WP_081169299.1, WP_081162389.1, WP_081171506.1, WP_081169615.1